Mureine biosynthesis in Crinalium epipsammum PCC 9333

Genome GCF_000317495.1 (Cyanobacteriota); 11 of 11 orthologous groups present.

- MurA, UDP-N-acetylglucosamine enolpyruvyl transferase (COG0766; EC 2.5.1.7): CRI9333_RS17435 (WP_015204496.1, 447 aa)
- MurB, UDP-N-acetylmuramate dehydrogenase (COG0812; 1.3.1.98): CRI9333_RS11390 (WP_015203316.1, 330 aa)
- MurC, UDP-N-acetylmuramate-alanine ligase (COG0773; EC 6.3.2.8): CRI9333_RS11395 (WP_015203317.1, 505 aa)
- MurD, UDP-N-acetylmuramoylalanine-D-glutamate ligase (COG0771; EC 6.3.2.9): CRI9333_RS21025 (WP_015205172.1, 449 aa)
- MurE, UDP-N-acetylmuramyl tripeptide synthase (COG0769; EC 6.3.2.13): CRI9333_RS00375 (WP_015201222.1, 493 aa), CRI9333_RS07030 (WP_157462413.1, 445 aa), CRI9333_RS11060 (WP_015203253.1, 893 aa)
- MurF, UDP-N-acetylmuramyl pentapeptide synthase (COG0770; EC 6.3.2.10): CRI9333_RS05810 (WP_015202230.1, 449 aa)
- Rfe, UDP-N-acetylmuramyl pentapeptide phosphotransferase/UDP-N-acetylglucosamine-1-phosphate transferase (COG0472; EC 2.7.8.13): CRI9333_RS06335 (WP_015202335.1, 364 aa), CRI9333_RS09215 (WP_015202893.1, 368 aa), CRI9333_RS17110 (WP_041226101.1, 332 aa)
- MurG, UDP-N-acetylglucosamine:LPS N-acetylglucosamine transferase (COG0707; EC 2.4.1.227): CRI9333_RS10960 (WP_015203233.1, 352 aa)
- MurI, Glutamate racemase (COG0796; EC 5.1.1.3): CRI9333_RS16235 (WP_015204257.1, 278 aa)
- DdlA, D-alanine-D-alanine ligase (COG1181; EC 6.3.2.4): CRI9333_RS06430 (WP_015202354.1, 636 aa), CRI9333_RS09955 (WP_015203041.1, 355 aa), CRI9333_RS11060 (WP_015203253.1, 893 aa), CRI9333_RS11590 (WP_015203356.1, 341 aa)
- Alr, Alanine racemase (COG0787; EC 5.1.1.1): CRI9333_RS18290 (WP_015204657.1, 400 aa)
